Organism: Lupinus albus
Source: MapMan bin assignment (PLAZA 5.0)

Genes assigned to this bin (4):
Lalb_Chr06g0165711, Lalb_Chr21g0308601, Lalb_Chr21g0308621, Lalb_Chr21g0308641

MapMan bin: Cellular respiration > oxidative phosphorylation > ATP synthase complex > peripheral MF1 subcomplex > subunit beta
Identifier: 2.4.6.2.2
Parent bin: Cellular respiration > oxidative phosphorylation > ATP synthase complex > peripheral MF1 subcomplex
